# Chromatin organisation > DNA methylation > RNA-directed DNA methylation (RdDM) pathway > DNA methylation accessory complex (DDR) > component DRD1

Organism: Zea mays
Source: MapMan bin assignment (MapMan store resource 537)

Genes assigned to this bin (2):
- LOC100277391 (Protein CHROMATIN REMODELING 35)
- LOC103641317 (protein CHROMATIN REMODELING 35)

Identifier: 12.5.1.14.1
Parent bin: Chromatin organisation > DNA methylation > RNA-directed DNA methylation (RdDM) pathway > DNA methylation accessory complex (DDR)
